Pathway: Cysteine and methionine metabolism - Halopseudomonas aestusnigri
KEGG pathway haes00270
Organism: Halopseudomonas aestusnigri (Prokaryotes > Bacteria > other Gammaproteobacteria > Halopseudomonas)
The steps and any description are KEGG's general ones. This genome's genes are matched to them by orthology.
Class: Metabolism > Amino acid metabolism

[Cysteine biosynthesis, serine => cysteine (module M00021, complete in this genome)]
1) L-Serine <=> O-Acetyl-L-serine. L-Serine + Acetyl-CoA <=> O-Acetyl-L-serine + CoA (R00586, EC 2.3.1.30). Catalysed by serine O-acetyltransferase: cysE (LO767_02145).
2) O-Acetyl-L-serine + Hydrogen sulfide => L-Cysteine. O-Acetyl-L-serine + Hydrogen sulfide <=> L-Cysteine + Acetate (R00897, EC 2.5.1.47). Catalysed by cysteine synthase: cysK (LO767_06250).

[Methionine biosynthesis, aspartate => homoserine => methionine (module M00017, partly present)]
1) L-Aspartate => 4-Phospho-L-aspartate. ATP + L-Aspartate <=> ADP + 4-Phospho-L-aspartate (R00480, EC 2.7.2.4). Catalysed by aspartate kinase: LO767_04470, LO767_10765.
2) 4-Phospho-L-aspartate => L-Aspartate 4-semialdehyde. L-Aspartate 4-semialdehyde + Orthophosphate + NADP+ <=> 4-Phospho-L-aspartate + NADPH + H+ (R02291, EC 1.2.1.11). Catalysed by aspartate-semialdehyde dehydrogenase: asd (LO767_06065), LO767_06070.
3) L-Aspartate 4-semialdehyde <=> L-Homoserine. L-Homoserine + NAD+ <=> L-Aspartate 4-semialdehyde + NADH + H+ (R01773, EC 1.1.1.3). Catalysed by homoserine dehydrogenase: LO767_12340. Alternatively: L-Homoserine + NADP+ <=> L-Aspartate 4-semialdehyde + NADPH + H+ (R01775, EC 1.1.1.3). Catalysed by homoserine dehydrogenase: LO767_12340.
4) L-Homoserine <=> O-Succinyl-L-homoserine. Succinyl-CoA + L-Homoserine <=> CoA + O-Succinyl-L-homoserine (R01777, EC 2.3.1.46). Catalysed by homoserine O-acetyltransferase/O-succinyltransferase: LO767_14290, LO767_15420.
5) O-Succinyl-L-homoserine => L-Cystathionine. Reaction R03260. No gene is listed for this step.
6) From the product of step 3: L-Homoserine => O-Phospho-L-homoserine. Reaction R01771. No gene is listed for this step.
7) O-Phospho-L-homoserine => L-Cystathionine. Reaction R13363. No gene is listed for this step.
8) L-Cystathionine => L-Homocysteine. Reaction R01286. No gene is listed for this step.
9) L-Homocysteine => L-Methionine. 5-Methyltetrahydrofolate + L-Homocysteine <=> Tetrahydrofolate + L-Methionine (R00946, EC 2.1.1.13). Catalysed by 5-methyltetrahydrofolate--homocysteine methyltransferase: metH (LO767_05175). Alternatively: 5-Methyltetrahydropteroyltri-L-glutamate + L-Homocysteine <=> Tetrahydropteroyltri-L-glutamate + L-Methionine (R04405, EC 2.1.1.14). Catalysed by 5-methyltetrahydropteroyltriglutamate--homocysteine methyltransferase: LO767_09140.

[Methionine degradation (module M00035, partly present)]
1) L-Methionine => S-Adenosyl-L-methionine. Orthophosphate + Diphosphate + S-Adenosyl-L-methionine <=> ATP + L-Methionine + H2O (R00177, EC 2.5.1.6). Catalysed by S-adenosylmethionine synthetase: metK (LO767_01215).
2) S-Adenosyl-L-methionine => S-Adenosyl-L-homocysteine. S-Adenosyl-L-methionine + DNA cytosine <=> S-Adenosyl-L-homocysteine + 5-Methylcytosine in DNA (R04858, EC 2.1.1.37). Catalysed by DNA (cytosine-5)-methyltransferase 1: LO767_03785, LO767_18585.
3) S-Adenosyl-L-homocysteine => L-Homocysteine. S-Adenosyl-L-homocysteine + H2O <=> Adenosine + L-Homocysteine (R00192, EC 3.13.2.1). Catalysed by adenosylhomocysteinase: ahcY (LO767_01205).
4) L-Serine + L-Homocysteine => L-Cystathionine. Reaction R01290. No gene is listed for this step.

[Further reactions]
* 5'-Methylthioadenosine => S-Methyl-5-thio-D-ribose 1-phosphate. 5'-Methylthioadenosine + Orthophosphate <=> Adenine + S-Methyl-5-thio-D-ribose 1-phosphate (R01402, EC 2.4.2.28). Catalysed by purine-nucleoside/S-methyl-5'-thioadenosine phosphorylase / adenosine deaminase: pgeF (LO767_02955).
* S-Methyl-5-thio-D-ribose 1-phosphate <=> S-Methyl-5-thio-D-ribulose 1-phosphate (R04420, EC 5.3.1.23). Catalysed by methylthioribose-1-phosphate isomerase: LO767_09740.
* 1,2-Dihydroxy-5-(methylthio)pent-1-en-3-one => 4-Methylthio-2-oxobutanoic acid. 1,2-Dihydroxy-5-(methylthio)pent-1-en-3-one + Oxygen <=> 4-Methylthio-2-oxobutanoic acid + Formate (R07364, EC 1.13.11.54). Catalysed by 1,2-dihydroxy-3-keto-5-methylthiopentene dioxygenase: LO767_06015.
* 4-Methylthio-2-oxobutanoic acid => L-Methionine. 4-Methylthio-2-oxobutanoic acid + L-Glutamate <=> L-Methionine + 2-Oxoglutarate (R07396, EC 2.6.1.57). Catalysed by aromatic-amino-acid transaminase: LO767_06375.
* Methanethiol => L-Methionine. O-Acetyl-L-homoserine + Methanethiol <=> L-Methionine + Acetate (R00651, EC 2.5.1.49). Catalysed by O-acetylhomoserine (thiol)-lyase: LO767_00810.
* 5'-Methylthioadenosine => 5'-S-Methyl-5'-thioinosine. 5'-Methylthioadenosine + H2O <=> 5'-S-Methyl-5'-thioinosine + Ammonia (R09660, EC 3.5.4.31). Catalysed by 5-methylthioadenosine/S-adenosylhomocysteine deaminase: LO767_09745, LO767_17045.
* 5'-S-Methyl-5'-thioinosine => S-Methyl-5-thio-D-ribose 1-phosphate. 5'-S-Methyl-5'-thioinosine + Orthophosphate <=> Hypoxanthine + S-Methyl-5-thio-D-ribose 1-phosphate (R09668, EC 2.4.2.44). Catalysed by 5'-methylthioinosine phosphorylase: LO767_05270.
* 1,2-Dihydroxy-5-(methylthio)pent-1-en-3-one => 3-(Methylthio)propanoate. 1,2-Dihydroxy-5-(methylthio)pent-1-en-3-one + Oxygen <=> 3-(Methylthio)propanoate + Formate + CO (R07363, EC 1.13.11.53). Catalysed by 1,2-dihydroxy-3-keto-5-methylthiopentene dioxygenase: LO767_06015.
* S-Inosyl-L-homocysteine => S-Adenosyl-L-homocysteine. S-Adenosyl-L-homocysteine + H2O <=> S-Inosyl-L-homocysteine + Ammonia (R00193, EC 3.5.4.28). Catalysed by 5-methylthioadenosine/S-adenosylhomocysteine deaminase: LO767_09745, LO767_17045.
* L-Homoserine => O-Acetyl-L-homoserine. Acetyl-CoA + L-Homoserine <=> CoA + O-Acetyl-L-homoserine (R01776, EC 2.3.1.31). Catalysed by homoserine O-acetyltransferase/O-succinyltransferase: LO767_14290, LO767_15420.
* O-Acetyl-L-homoserine => L-Homocysteine. O-Acetyl-L-homoserine + Hydrogen sulfide <=> L-Homocysteine + Acetate (R01287, EC 2.5.1.49). Catalysed by O-acetylhomoserine (thiol)-lyase: LO767_00810.
* O-Acetyl-L-homoserine => L-Homocysteine. O-Acetyl-L-homoserine + Thiosulfate + Thioredoxin + H+ <=> L-Homocysteine + Sulfite + Thioredoxin disulfide + Acetate (R02026). Catalysed by O-acetylhomoserine (thiol)-lyase: LO767_00810.
* 2-Oxobutanoate <=> (S)-2-Aminobutanoate. (S)-2-Aminobutanoate + 2-Oxoglutarate <=> 2-Oxobutanoate + L-Glutamate (R10991, EC 2.6.1.42). Catalysed by branched-chain amino acid aminotransferase: LO767_02985.
* (S)-2-Aminobutanoate => gamma-L-Glutamyl-L-2-aminobutyrate. ATP + L-Glutamate + (S)-2-Aminobutanoate <=> ADP + Orthophosphate + gamma-L-Glutamyl-L-2-aminobutyrate (R10993, EC 6.3.2.2). Catalysed by glutamate---cysteine ligase: gshA (LO767_15270).
* O-Succinyl-L-homoserine => L-Homocysteine. O-Succinyl-L-homoserine + Hydrogen sulfide <=> L-Homocysteine + Succinate (R01288, EC 2.5.1.-). Catalysed by O-succinylhomoserine sulfhydrylase: LO767_06125.
* 3-Sulfino-L-alanine => 3-Sulfinylpyruvate. 3-Sulfino-L-alanine + 2-Oxoglutarate <=> 3-Sulfinylpyruvate + L-Glutamate (R02619, EC 2.6.1.1). Catalysed by aspartate aminotransferase: LO767_12215.
* Mercaptopyruvate => Pyruvate. Mercaptopyruvate + Thioredoxin <=> Hydrogen sulfide + Pyruvate + Thioredoxin disulfide (R03105, EC 2.8.1.2). Catalysed by thiosulfate/3-mercaptopyruvate sulfurtransferase: LO767_11650.
* L-Cysteine <=> Mercaptopyruvate. L-Cysteine + 2-Oxoglutarate <=> Mercaptopyruvate + Glutamate (R00896, EC 2.6.1.1). Catalysed by aspartate aminotransferase: LO767_12215.
* L-Cysteate <=> 3-Sulfopyruvate. L-Cysteate + 2-Oxoglutarate <=> 3-Sulfopyruvate + L-Glutamate (R02433, EC 2.6.1.1). Catalysed by aspartate aminotransferase: LO767_12215.
* L-Cysteine <=> D-Cysteine (R00903, EC 5.1.1.10). Catalysed by amino-acid racemase: LO767_09305.
* O-Phospho-L-serine <=> 3-Phosphonooxypyruvate. O-Phospho-L-serine + 2-Oxoglutarate <=> 3-Phosphonooxypyruvate + L-Glutamate (R04173, EC 2.6.1.52). Catalysed by phosphoserine aminotransferase: serC (LO767_09730).
* 3-Phosphonooxypyruvate <=> 3-Phospho-D-glycerate. 3-Phospho-D-glycerate + NAD+ <=> 3-Phosphonooxypyruvate + NADH + H+ (R01513, EC 1.1.1.95). Catalysed by D-3-phosphoglycerate dehydrogenase / 2-oxoglutarate reductase: serA (LO767_01425).
* O-Phospho-L-serine => L-Cysteine. O-Phospho-L-serine + Hydrogen sulfide <=> L-Cysteine + Orthophosphate (R07274, EC 2.5.1.47). Catalysed by cysteine synthase: cysK.
* O-Acetyl-L-serine => S-Sulfo-L-cysteine. O-Acetyl-L-serine + Thiosulfate <=> S-Sulfo-L-cysteine + Acetate (R03132, EC 2.5.1.144). Catalysed by S-sulfo-L-cysteine synthase (O-acetyl-L-serine-dependent): cysM (LO767_12035).

[Modules complete in this genome]
* Cysteine biosynthesis, serine => cysteine (M00021)
